Organism: Trifolium pratense
Source: RedcloverCyc enzyme list, placed on PMN pathways by enzyme name (computationally predicted pathway/genome database)

Reactions in order:
1. H+ + 2 pyruvate => (S)-2-acetolactate + CO2 (EC 2.2.1.6)
   enzyme: acetolactate synthase, encoded by TP57577_TGAC_V2_GENE36762, TP57577_TGAC_V2_GENE14204, TP57577_TGAC_V2_GENE6794
2. (S)-2-acetolactate + NADPH + H+ => (2R)-2,3-dihydroxy-3-methylbutanoate + NADP+ (EC 1.1.1.86)
   enzyme: (2R)-2,3-dihydroxy-3-methylbutanoate:NADP+ oxidoreductase (isomerizing), encoded by TP57577_TGAC_V2_GENE14245, TP57577_TGAC_V2_GENE8455, TP57577_TGAC_V2_GENE18322, TP57577_TGAC_V2_GENE24686, TP57577_TGAC_V2_GENE11127, TP57577_TGAC_V2_GENE11574
3. (2R)-2,3-dihydroxy-3-methylbutanoate => 3-methyl-2-oxobutanoate + H2O (EC 4.2.1.9)
   enzyme: 2,3-dihydroxy-isovalerate dehydratase, encoded by TP57577_TGAC_V2_GENE30661, TP57577_TGAC_V2_GENE30672, TP57577_TGAC_V2_GENE16630, TP57577_TGAC_V2_GENE35859
4. L-glutamate + 3-methyl-2-oxobutanoate <=> L-valine + 2-oxoglutarate (EC 2.6.1.42)
   no enzyme is linked to this step in the database

Genes (13): TP57577_TGAC_V2_GENE36762, TP57577_TGAC_V2_GENE14204, TP57577_TGAC_V2_GENE6794, TP57577_TGAC_V2_GENE14245, TP57577_TGAC_V2_GENE8455, TP57577_TGAC_V2_GENE18322, TP57577_TGAC_V2_GENE24686, TP57577_TGAC_V2_GENE11127, TP57577_TGAC_V2_GENE11574, TP57577_TGAC_V2_GENE30661, TP57577_TGAC_V2_GENE30672, TP57577_TGAC_V2_GENE16630, TP57577_TGAC_V2_GENE35859

The pathway described above is: L-valine biosynthesis

Identifier: VALSYN-PWY
Pathway class: L-valine Biosynthesis
Part of: superpathway of branched chain amino acid biosynthesis; superpathway of isoleucine and valine biosynthesis
Linked pathways: 3-methyl-2-oxobutanoate -> phosphopantothenate biosynthesis I -> L-alanine biosynthesis I -> L-leucine biosynthesis
Evidence in the reference record: experimental

Summary (from the reference record of this pathway):
All three branched-chain amino acids, leucine, isoleucine and valine, are essential amino acids, which human and animals must obtain from their diet. The biosynthesis pathways in plants are largely inferred from microbial pathways. Valine and leucine are both derived from pyruvate. Their biosynthesis shares the same initial steps. On the other hand, isoleucine is derived from threonine. However, the isoleucine biosynthesis pathway is almost parallel to valine biosynthesis, except for its first step which involves a threonine deaminase. These two pathways share four common enzymes, each enzyme has dual substrate specificity. Many steps in the branched-chain amino acid biosynthesis pathways are commercially significant targets for herbicides. They include threonine deaminase, acetolactate synthase, and ketol-acid reductoisomerase. This pathway occurs in plastids.
